Pentose and glucuronate interconversion in Pelagerythrobacter marensis

Class: Carbohydrate metabolism. Proteins placed by automatic annotation (unreviewed entries).

Member: glucuronate isomerase (EC 5.3.1.12). Genes: uxaC (AM2010_2542, A0A0G3XBQ0)
  aldehydo-D-galacturonate = keto-D-tagaturonate [RHEA:27702]
  D-glucuronate = D-fructuronate [RHEA:13049]
